Pathway: Chloroalkane and chloroalkene degradation - Caldicellulosiruptor obsidiansis
KEGG pathway cob00625
Organism: Caldicellulosiruptor obsidiansis (Prokaryotes > Bacteria > other Bacillota > Caldicellulosiruptor)
Projected from a reference pathway through KEGG orthologs, so not all of it need apply to this organism.
Class: Metabolism > Xenobiotics biodegradation and metabolism

## Reactions
trans-3-Chloro-2-propene-1-ol => trans-3-Chloroallyl aldehyde. trans-3-Chloro-2-propene-1-ol + NAD+ <=> trans-3-Chloroallyl aldehyde + NADH + H+ (R05233, EC 1.1.1.1). Catalysed by alcohol dehydrogenase: COB47_2019.
cis-3-Chloro-2-propene-1-ol => cis-3-Chloroallyl aldehyde. cis-3-Chloro-2-propene-1-ol + NAD+ <=> cis-3-Chloroallyl aldehyde + NADH + H+ (R05234, EC 1.1.1.1). Catalysed by alcohol dehydrogenase: COB47_2019.
